Cell wall organisation > lignin > monolignol biosynthesis > caffeoyl-CoA 3-O-methyltransferase (CCoA-OMT)
Glycine max, MapMan bin assignment (PLAZA 5.0)

Identifier: 21.6.1.4
Parent bin: Cell wall organisation > lignin > monolignol biosynthesis

Genes assigned to this bin (12):
LOC100795229, LOC100811247, LOC100813350, OMT5, LOC100795858, LOC100779260, SOMT-9, LOC100799303, LOC100800911, Glyma.08G104000, LOC100500657, LOC100780516
